Glycerophospholipid metabolism - Pseudomonas fuscovaginae
KEGG pathway pfuv00564
Organism: Pseudomonas fuscovaginae (Prokaryotes > Bacteria > other Gammaproteobacteria > Pseudomonas)
The steps and any description are KEGG's general ones. This genome's genes are matched to them by orthology.
Only part of this genome's gene assignments is listed here.
Class: Metabolism > Lipid metabolism

[Phosphatidylethanolamine (PE) biosynthesis, PA => PS => PE (module M00093, complete in this genome)]
(1) Phosphatidate => CDP-diacylglycerol. CTP + Phosphatidate <=> Diphosphate + CDP-diacylglycerol (R01799, EC 2.7.7.41). Catalysed by phosphatidate cytidylyltransferase: NLK61_07290.
(2) CDP-diacylglycerol => Phosphatidylserine. CDP-diacylglycerol + L-Serine <=> CMP + Phosphatidylserine (R01800, EC 2.7.8.8). Catalysed by CDP-diacylglycerol---serine O-phosphatidyltransferase: pssA (NLK61_26945); CDP-diacylglycerol---serine O-phosphatidyltransferase: pssA (NLK61_17700).
(3) Phosphatidylserine => Phosphatidylethanolamine. Phosphatidylserine <=> Phosphatidylethanolamine + CO2 (R02055, EC 4.1.1.65). Catalysed by phosphatidylserine decarboxylase: asd (NLK61_10770).

[Further reactions]
sn-Glycerol 3-phosphate <=> Glycerone phosphate. sn-Glycerol 3-phosphate + FAD <=> Glycerone phosphate + FADH2 (R00848, EC 1.1.5.3). Catalysed by glycerol-3-phosphate dehydrogenase: glpD (NLK61_19265).
sn-Glycerol 3-phosphate => 1-Acyl-sn-glycerol 3-phosphate. sn-Glycerol 3-phosphate + Acyl-CoA <=> 1-Acyl-sn-glycerol 3-phosphate + CoA (R00851, EC 2.3.1.15). Catalysed by glycerol-3-phosphate O-acyltransferase: plsB (NLK61_07430).
sn-Glycerol 3-phosphate => 1-Acyl-sn-glycerol 3-phosphate. Acyl phosphate + sn-Glycerol 3-phosphate <=> 1-Acyl-sn-glycerol 3-phosphate + Orthophosphate (R12241, EC 2.3.1.275). Catalysed by acyl phosphate:glycerol-3-phosphate acyltransferase: plsY (NLK61_16415).
Ethanolamine <=> Acetaldehyde. Ethanolamine <=> Acetaldehyde + Ammonia (R00749, EC 4.3.1.7). Catalysed by ethanolamine ammonia-lyase small subunit: eutC (NLK61_17150).
CDP-diacylglycerol => Phosphatidylglycerophosphate. CDP-diacylglycerol + sn-Glycerol 3-phosphate <=> CMP + Phosphatidylglycerophosphate (R01801, EC 2.7.8.5). Catalysed by CDP-diacylglycerol---glycerol-3-phosphate 3-phosphatidyltransferase: pgsA (NLK61_24320).

[Modules complete in this genome]
Phosphatidylethanolamine (PE) biosynthesis, PA => PS => PE (M00093)
